A KEGG organism pathway
Organism: Roseivirga spongicola (Prokaryotes > Bacteria > Bacteroidota > Roseivirga)
The steps and any description are KEGG's general ones. This genome's genes are matched to them by orthology.

[Reactions]
  UDP-glucose <=> UDP-glucuronate. UDP-glucose + H2O + 2 NAD+ <=> UDP-glucuronate + 2 NADH + 2 H+ (R00286, EC 1.1.1.22). Catalysed by UDPglucose 6-dehydrogenase: T7867_07535.
  D-Glucuronate <=> L-Gulonate. L-Gulonate + NADP+ <=> D-Glucuronate + NADPH + H+ (R01481, EC 1.1.1.2). Catalysed by alcohol dehydrogenase (NADP+): T7867_08205.
  D-Xylulose <=> D-Xylulose 5-phosphate. ATP + D-Xylulose <=> ADP + D-Xylulose 5-phosphate (R01639, EC 2.7.1.17). Catalysed by xylulokinase: T7867_02555.
  2,5-Dioxopentanoate => 2-Oxoglutarate. 2,5-Dioxopentanoate + NADP+ + H2O <=> 2-Oxoglutarate + NADPH + H+ (R00264, EC 1.2.1.26). Catalysed by 2,5-dioxopentanoate dehydrogenase: T7867_03180.
  D-Xylose <=> D-Xylulose (R01432, EC 5.3.1.5). Catalysed by xylose isomerase: xylA (T7867_02550).
  4-Deoxy-L-threo-hex-4-enopyranuronate <=> 5-Dehydro-4-deoxy-D-glucuronate (R13196, EC 4.2.99.25). Catalysed by unsaturated pyranuronate lyase: T7867_05160.
  D-Ribulose 5-phosphate <=> D-Xylulose 5-phosphate (R01529, EC 5.1.3.1). Catalysed by ribulose-phosphate 3-epimerase: rpe (T7867_15810).

The pathway described above: Pentose and glucuronate interconversions - Roseivirga spongicola
KEGG pathway rsr00040
Class: Metabolism > Carbohydrate metabolism
